A KEGG organism pathway
Organism: Hartmannibacter diazotrophicus (Prokaryotes > Bacteria > Alphaproteobacteria > Hartmannibacter)
Genes are placed on KEGG's reference pathway by orthology. The organism may not use every step.

## Genes
- rppH_1 (HDIA_3988): RNA pyrophosphohydrolase [K08311; EC 3.6.1.-]
- rppH_2 (HDIA_3989): RNA pyrophosphohydrolase [K08311; EC 3.6.1.-]
- rne (HDIA_2900): Ribonuclease E [K08300; EC 3.1.26.12]
- eno (HDIA_1532): Enolase [K01689; EC 4.2.1.11]
- pnp (HDIA_4679): Polyribonucleotide nucleotidyltransferase [K00962; EC 2.7.7.8]
- rhlE_2 (HDIA_4108): ATP-dependent RNA helicase RhlE [K11927; EC 5.6.2.7]
- rnr (HDIA_2928): Ribonuclease R [K12573; EC 3.1.13.1]
- cshA (HDIA_2038): DEAD-box ATP-dependent RNA helicase CshA [K05592; EC 5.6.2.7]
- recQ_1 (HDIA_1001): ATP-dependent DNA helicase RecQ [K03654; EC 5.6.2.4]
- rho (HDIA_4642): Transcription termination factor [K03628]
- HDIA_1382: putative ribonuclease Jc [K12574; EC 3.1.-.-]
- dnaK_2 (HDIA_4827): Heat shock protein 70 [K04043]
- groEL_1 (HDIA_1007): chaperonin GroEL [K04077; EC 5.6.1.7]
- groEL_2 (HDIA_1071): chaperonin GroEL [K04077; EC 5.6.1.7]
- groEL_3 (HDIA_3870): chaperonin GroEL [K04077; EC 5.6.1.7]
- hfq (HDIA_2327): Host factor-I protein [K03666]
- ppk (HDIA_2777): Polyphosphate kinase [K00937; EC 2.7.4.1]
- HDIA_0556: polyphosphate kinase 2 [K22468; EC 2.7.4.34]
- HDIA_1413: polyphosphate kinase 2 [K22468; EC 2.7.4.34]
- cca (HDIA_3012): CCA-adding enzyme [K00970; EC 2.7.7.19]

The pathway described above: RNA degradation - Hartmannibacter diazotrophicus
KEGG pathway hdi03018
Class: Genetic Information Processing > Folding, sorting and degradation

The correct processing, quality control and turnover of cellular RNA molecules are critical to many aspects in the expression of genetic information. In eukaryotes, two major pathways of mRNA decay exist and both pathways are initiated by poly(A) shortening of the mRNA. In the 5' to 3' pathway, this is followed by decapping which then permits the 5' to 3' exonucleolytic degradation of transcripts. In the 3' to 5' pathway, the exosome, a large multisubunit complex, plays a key role. The exosome exists in archaeal cells, too. In bacteria, endoribonuclease E, a key enzyme involved in RNA decay and processing, organizes a protein complex called degradosome. RNase E or R interacts with the phosphate-dependent exoribonuclease polynucleotide phosphorylase, DEAD-box helicases, and additional factors in the RNA-degrading complex.
